MapMan bin: Cytoskeleton organisation > actin and tubulin folding > post-CCT Tubulin folding pathway > TFC tubulin folding cofactors > cofactor (TFC-C)
Species: Durio zibethinus
Database: MapMan bin assignment (PLAZA 5.0)
Identifier: 20.3.3.1.3
Parent bin: Cytoskeleton organisation > actin and tubulin folding > post-CCT Tubulin folding pathway > TFC tubulin folding cofactors

Genes assigned to this bin (2):
- Duzib147G1529
- Duzib187G0098
